ubiquinol-9 biosynthesis (prokaryotic) in Chordaria linearis
Subsystem of phaeogem Chordaria linearis, a genome-scale metabolic model of Chordaria linearis. It holds 3 reactions and 21 genes.

1. 2-octaprenyl-3-methyl-5-hydroxy-6-methoxy-1,4-benzoquinone methyltransferase (2.1.1.64-RXN)
   S-adenosyl-L-methionine + 3-demethylubiquinol-9 => H+ + ubiquinol-9 + S-adenosyl-L-homocysteine  (cytosol)
   Genes: (C_linearis_contig84_16115_1) or (C_linearis_contig28_7219_1) or (C_linearis_contig29_7314_1 and C_linearis_contig29_7312_1)

2. solanesyl-diphosphate:4-hydroxybenzoate nonaprenyltransferase (2.5.1.39-RXN)
   all-trans-nonaprenyl diphosphate + 4-Hydroxybenzoate => 4-hydroxy-3-nonaprenylbenzoate + diphosphate  (cytosol)
   Genes: (C_linearis_contig63_13609_1) or (C_linearis_contig8_15497_1) or (C_linearis_contig8_15498_1)

3. RXN-9242
   S-adenosyl-L-methionine + 2-methoxy-6-all trans-nonaprenyl-1,4-benzoquinol => H+ + 6-methoxy-3-methyl-2-all-trans-nonaprenyl-1,4-benzoquinol + S-adenosyl-L-homocysteine  (cytosol)
   Genes: (C_linearis_contig12_1875_1) or (C_linearis_contig18_4366_1) or (C_linearis_contig42_10542_1) or (C_linearis_contig74_15038_1) or (C_linearis_contig74_15037_1) or (C_linearis_contig16_3604_1) or (C_linearis_contig15_3223_1) or (C_linearis_contig14_2854_1) or (C_linearis_contig6_13170_1) or (C_linearis_contig21_5382_1) or (C_linearis_contig4_9729_1 and C_linearis_contig6_13208_1 and C_linearis_contig21_5382_1) or (C_linearis_contig1_126_1) or (C_linearis_contig76_15167_1) or (C_linearis_contig74_15038_1 and C_linearis_contig74_15037_1)